# Photosynthesis > photophosphorylation > cytochrome b6/f complex > assembly

Organism: Saccharum spontaneum
Source: MapMan bin assignment (PLAZA 5.0)

Photosynthesis > photophosphorylation > cytochrome b6/f complex > assembly > CCB cytochrome b6 maturation system (system IV) (11):
- Sspon.01G0053390-1C
- Sspon.06G0014720-2B
- Sspon.06G0014720-1A
- Sspon.05G0022110-2D
- Sspon.02G0027400-1A
- Sspon.02G0027400-3C
- Sspon.05G0022110-1P
- Sspon.06G0014720-3D
- Sspon.06G0014720-1P
- Sspon.02G0027400-2B
- Sspon.05G0022110-1B

Photosynthesis > photophosphorylation > cytochrome b6/f complex > assembly > CCS cytochrome f/c6 maturation system (system II) (5):
Sspon.01G0028690-1A Sspon.05G0020000-1A Sspon.05G0020000-2C Sspon.01G0028690-1P Sspon.01G0028690-2B

Photosynthesis > photophosphorylation > cytochrome b6/f complex > assembly > assembly factor (HCF153) (3):
Sspon.03G0026930-1B Sspon.03G0026930-2C Sspon.06G0009890-1A

Photosynthesis > photophosphorylation > cytochrome b6/f complex > assembly > assembly factor (HCF222) (2):
Sspon.07G0001760-1A, Sspon.07G0001760-2B

Photosynthesis > photophosphorylation > cytochrome b6/f complex > assembly > assembly factor (HCF164) (5):
Sspon.01G0028850-1A Sspon.01G0028850-1P Sspon.01G0028850-2B Sspon.01G0028850-3C Sspon.01G0028850-4D

Photosynthesis > photophosphorylation > cytochrome b6/f complex > assembly > assembly factor (DAC) (4):
Sspon.03G0004160-2B Sspon.03G0004160-3C Sspon.03G0004160-1A Sspon.03G0004160-4D

Identifier: 1.1.2.9
Parent bin: Photosynthesis > photophosphorylation > cytochrome b6/f complex
Child terms with annotated genes: Photosynthesis > photophosphorylation > cytochrome b6/f complex > assembly > CCB cytochrome b6 maturation system (system IV) (11); Photosynthesis > photophosphorylation > cytochrome b6/f complex > assembly > CCS cytochrome f/c6 maturation system (system II) (5); Photosynthesis > photophosphorylation > cytochrome b6/f complex > assembly > assembly factor (HCF153) (3); Photosynthesis > photophosphorylation > cytochrome b6/f complex > assembly > assembly factor (HCF222) (2); Photosynthesis > photophosphorylation > cytochrome b6/f complex > assembly > assembly factor (HCF164) (5); Photosynthesis > photophosphorylation > cytochrome b6/f complex > assembly > assembly factor (DAC) (4)
